Organism: Natribaculum luteum IBRC-M 10912, genome GCF_023008545.1 (Euryarchaeota); 17 of 20 orthologous groups of one pathway present.

- PurF, Glutamine phosphoribosylpyrophosphate amidotransferase (COG0034; EC 2.4.2.14): MU558_RS01690 (WP_246975070.1, 490 aa)
- PurD, Phosphoribosylamine-glycine ligase (COG0151; EC 6.3.4.13): MU558_RS16000 (WP_246968721.1, 430 aa)
- PurU, Formyltetrahydrofolate hydrolase (COG0788; EC 3.5.1.10): MU558_RS10235 (WP_246966152.1, 316 aa)
- PurL1, Phosphoribosylformylglycinamidine (FGAM) synthase, synthetase domain (COG0046; EC 6.3.5.3): MU558_RS11690 (WP_246966451.1, 733 aa)
- PurL2, Phosphoribosylformylglycinamidine (FGAM) synthase, glutamine amidotransferase domain (COG0047; EC 6.3.5.3): MU558_RS10270 (WP_246966161.1, 228 aa)
- PurS, Phosphoribosylformylglycinamidine (FGAM) synthase, PurS subunit (COG1828; EC 6.3.5.3): MU558_RS10265 (WP_246966160.1, 83 aa)
- PurM, Phosphoribosylaminoimidazole (AIR) synthetase (COG0150; EC 6.3.3.1): MU558_RS16030 (WP_246968777.1, 327 aa)
- PurK, Phosphoribosylaminoimidazole carboxylase (NCAIR synthetase) (COG0026; EC 6.3.4.18): MU558_RS12635 (WP_246966630.1, 404 aa)
- PurE, Phosphoribosylcarboxyaminoimidazole (NCAIR) mutase (COG0041; EC 5.4.99.18): MU558_RS12640 (WP_246966631.1, 210 aa)
- PurC, Phosphoribosylaminoimidazole-succinocarboxamide (SAICAR) synthase (COG0152; EC 6.3.2.6): MU558_RS10215 (WP_246966145.1, 353 aa)
- PurB, Adenylosuccinate lyase (COG0015; EC 4.3.2.2): MU558_RS10815 (WP_246966284.1, 463 aa)
- PurH, Phosphoribosylaminoimidazolecarboxamide formyltransferase (AICAR transformylase) (COG0138; EC 2.1.2.3): MU558_RS10810 (WP_246966283.1, 540 aa)
- PurO, Archaeal IMP cyclohydrolase (COG3363; EC 3.5.4.10): MU558_RS07050 (WP_246973364.1, 197 aa)
- PurA, Adenylosuccinate synthase (COG0104; EC 6.3.4.4): MU558_RS12985 (WP_246966711.1, 453 aa)
- GuaB, IMP dehydrogenase/GMP reductase (COG0516; EC 1.1.1.205): MU558_RS13140 (WP_246966777.1, 500 aa)
- GuaA1, GMP synthase, glutamine amidotransferase domain (COG0518; EC 6.3.5.2): MU558_RS07390 (WP_246973558.1, 239 aa), MU558_RS12220 (WP_246966551.1, 184 aa), MU558_RS19825 (WP_246976233.1, 169 aa), MU558_RS20090 (WP_246976369.1, 214 aa)
- GuaA2, GMP synthase, PP-ATPase domain/subunit (COG0519; EC 6.3.5.2): MU558_RS10730 (WP_246966268.1, 305 aa)
Not found in this genome: PurN (COG0299), PurT (COG0027), PurP (COG1759)

Pathway or system: Purine biosynthesis.
